D-alanine biosynthesis in Streptomyces coelicoflavus

Class: Amino-acid biosynthesis. Proteins placed by automatic annotation (unreviewed entries).

Sub-pathway: D-alanine from L-alanine
Step 1 of 1: alanine racemase (EC 5.1.1.1). Genes: alr (G3I46_01785, A0A6N9UC01)
  L-alanine = D-alanine [RHEA:20249]
